676779026 targets (part 1 of 2)
Sisymbrium irio, PlantRegMap

Method: promoter scan with the factor's binding motif, no further support

Genes with the motif in their promoter (3848):
676695160, 676695254, 676695766, 676695970, 676696448, 676696508, 676697086, 676697170, 676697298, 676697384, 676697396, 676697462, 676697490, 676697654, 676697660, 676697674, 676697744, 676697816, 676697926, 676697936, 676698062, 676698116, 676698134, 676698138, 676698186,
676698284, 676698286, 676698632, 676698654, 676698708, 676698838, 676698926, 676698942, 676698952, 676699104, 676699108, 676699192, 676699194, 676699220, 676699414, 676699422, 676699548, 676699550, 676699576, 676699658, 676699702, 676699750, 676699784, 676699828, 676699840,
676699904, 676699918, 676700030, 676700084, 676700142, 676700146, 676700188, 676700224, 676700250, 676700324, 676700376, 676700640, 676700652, 676700706, 676700708, 676700718, 676700762, 676700842, 676700864, 676701102, 676701202, 676701236, 676701272, 676701354, 676701378,
676701392, 676701406, 676701420, 676701518, 676701562, 676701598, 676701734, 676701902, 676701946, 676702022, 676702098, 676702116, 676702158, 676702174, 676702188, 676702194, 676702294, 676702312, 676702452, 676702542, 676702606, 676702610, 676702646, 676702728, 676702794,
676702808, 676702820, 676702854, 676702946, 676702988, 676702994, 676703074, 676703160, 676703232, 676703410, 676703412, 676703568, 676703584, 676703628, 676703662, 676703704, 676703802, 676703810, 676703834, 676703842, 676703886, 676704004, 676704022, 676704030, 676704034,
676704054, 676704084, 676704092, 676704180, 676704204, 676704334, 676704380, 676704456, 676704472, 676704498, 676704580, 676704596, 676704714, 676704736, 676704786, 676704794, 676704866, 676704970, 676704982, 676705010, 676705034, 676705054, 676705110, 676705138, 676705140,
676705156, 676705240, 676705304, 676705420, 676705434, 676705456, 676705578, 676705612, 676705628, 676705638, 676705660, 676705838, 676705920, 676705964, 676705970, 676705992, 676705994, 676706014, 676706036, 676706046, 676706056, 676706084, 676706108, 676706140, 676706154,
676706158, 676706160, 676706164, 676706214, 676706228, 676706244, 676706258, 676706274, 676706312, 676706318, 676706332, 676706334, 676706342, 676706366, 676706376, 676706412, 676706432, 676706494, 676706502, 676706524, 676706532, 676706582, 676706602, 676706634, 676706644,
676706704, 676706720, 676706732, 676706782, 676706854, 676706882, 676706968, 676706970, 676706972, 676706986, 676706992, 676707016, 676707090, 676707138, 676707172, 676707210, 676707212, 676707330, 676707348, 676707392, 676707416, 676707426, 676707428, 676707430, 676707442,
676707456, 676707462, 676707488, 676707504, 676707506, 676707526, 676707536, 676707564, 676707596, 676707632, 676707660, 676707674, 676707696, 676707722, 676707744, 676707752, 676707762, 676707766, 676707790, 676707810, 676707854, 676707912, 676707952, 676707984, 676708056,
676708108, 676708152, 676708154, 676708166, 676708170, 676708190, 676708290, 676708306, 676708316, 676708340, 676708372, 676708398, 676708416, 676708444, 676708450, 676708468, 676708486, 676708506, 676708556, 676708574, 676708596, 676708608, 676708622, 676708710, 676708720,
676708722, 676708746, 676708760, 676708816, 676708836, 676708856, 676708858, 676708904, 676708906, 676708930, 676708976, 676709004, 676709008, 676709012, 676709034, 676709036, 676709066, 676709090, 676709096, 676709106, 676709114, 676709118, 676709132, 676709172, 676709232,
676709236, 676709258, 676709272, 676709328, 676709342, 676709358, 676709370, 676709472, 676709486, 676709510, 676709512, 676709514, 676709526, 676709548, 676709550, 676709590, 676709600, 676709612, 676709794, 676709818, 676709820, 676709846, 676709900, 676709902, 676709910,
676709940, 676709976, 676710006, 676710018, 676710030, 676710042, 676710050, 676710054, 676710070, 676710076, 676710082, 676710350, 676710356, 676710504, 676710514, 676710552, 676710556, 676710572, 676710584, 676710606, 676710608, 676710618, 676710628, 676710632, 676710646,
676710648, 676710654, 676710672, 676710684, 676710686, 676710710, 676710770, 676710792, 676710826, 676710856, 676710858, 676710884, 676710890, 676710892, 676710936, 676711034, 676711058, 676711108, 676711112, 676711114, 676711118, 676711150, 676711170, 676711196, 676711202,
676711204, 676711216, 676711284, 676711288, 676711388, 676711412, 676711420, 676711438, 676711458, 676711462, 676711474, 676711484, 676711496, 676711498, 676711516, 676711520, 676711522, 676711648, 676711666, 676711672, 676711676, 676711708, 676711766, 676711820, 676711850,
676711904, 676711962, 676712056, 676712084, 676712260, 676712276, 676712320, 676712330, 676712396, 676712502, 676712548, 676712592, 676712610, 676712674, 676712696, 676712718, 676712728, 676712732, 676712746, 676712760, 676712770, 676712772, 676712792, 676712804, 676712808,
676712850, 676713002, 676713060, 676713066, 676713076, 676713098, 676713100, 676713102, 676713106, 676713110, 676713172, 676713186, 676713214, 676713226, 676713230, 676713244, 676713282, 676713290, 676713308, 676713314, 676713344, 676713376, 676713388, 676713428, 676713470,
676713496, 676713504, 676713538, 676713562, 676713600, 676713638, 676713646, 676713648, 676713724, 676713732, 676713734, 676713736, 676713746, 676713758, 676713802, 676713826, 676713842, 676713896, 676713902, 676713916, 676713998, 676714012, 676714024, 676714026, 676714078,
676714084, 676714104, 676714114, 676714156, 676714192, 676714218, 676714220, 676714308, 676714314, 676714326, 676714348, 676714352, 676714354, 676714358, 676714374, 676714376, 676714378, 676714380, 676714390, 676714396, 676714458, 676714462, 676714468, 676714508, 676714552,
676714594, 676714638, 676714654, 676714664, 676714678, 676714698, 676714702, 676714706, 676714730, 676714782, 676714818, 676714846, 676714882, 676714954, 676714960, 676715012, 676715014, 676715016, 676715046, 676715072, 676715082, 676715090, 676715092, 676715172, 676715182,
676715234, 676715258, 676715300, 676715308, 676715354, 676715372, 676715374, 676715424, 676715426, 676715430, 676715444, 676715456, 676715486, 676715504, 676715510, 676715572, 676715610, 676715672, 676715686, 676715690, 676715716, 676715726, 676715728, 676715740, 676715814,
676715838, 676715858, 676715868, 676715978, 676715994, 676715996, 676716014, 676716016, 676716036, 676716066, 676716076, 676716086, 676716096, 676716148, 676716154, 676716182, 676716226, 676716246, 676716272, 676716274, 676716280, 676716292, 676716304, 676716344, 676716346,
676716366, 676716376, 676716452, 676716472, 676716474, 676716486, 676716540, 676716546, 676716590, 676716600, 676716608, 676716628, 676716650, 676716652, 676716654, 676716656, 676716674, 676716706, 676716710, 676716720, 676716730, 676716732, 676716742, 676716764, 676716772,
676716818, 676716874, 676716900, 676716904, 676716918, 676716936, 676716950, 676716952, 676716956, 676716970, 676716986, 676716992, 676717054, 676717076, 676717114, 676717154, 676717228, 676717236, 676717258, 676717262, 676717324, 676717344, 676717350, 676717352, 676717406,
676717418, 676717420, 676717424, 676717434, 676717466, 676717468, 676717474, 676717508, 676717530, 676717570, 676717588, 676717608, 676717622, 676717694, 676717712, 676717730, 676717734, 676717742, 676717744, 676717746, 676717760, 676717832, 676717834, 676717840, 676717888,
676717892, 676717942, 676717956, 676717960, 676717974, 676718020, 676718032, 676718042, 676718046, 676718080, 676718082, 676718086, 676718126, 676718132, 676718136, 676718170, 676718178, 676718186, 676718200, 676718208, 676718212, 676718216, 676718232, 676718242, 676718248,
676718258, 676718262, 676718316, 676718318, 676718338, 676718340, 676718342, 676718350, 676718362, 676718516, 676718578, 676718608, 676718614, 676718664, 676718708, 676718714, 676718724, 676718754, 676718900, 676718902, 676718920, 676718922, 676718970, 676718972, 676719008,
676719020, 676719062, 676719064, 676719098, 676719106, 676719132, 676719232, 676719258, 676719310, 676719318, 676719358, 676719440, 676719468, 676719474, 676719494, 676719512, 676719526, 676719584, 676719592, 676719594, 676719610, 676719642, 676719656, 676719664, 676719686,
676719718, 676719856, 676719904, 676719942, 676719958, 676719964, 676720004, 676720100, 676720116, 676720120, 676720212, 676720230, 676720262, 676720286, 676720300, 676720354, 676720358, 676720438, 676720470, 676720476, 676720488, 676720504, 676720524, 676720526, 676720558,
676720560, 676720562, 676720580, 676720590, 676720602, 676720606, 676720626, 676720636, 676720684, 676720686, 676720698, 676720720, 676720722, 676720740, 676720780, 676720798, 676720812, 676720820, 676720838, 676720842, 676720844, 676720888, 676720902, 676720924, 676720970,
676720996, 676721050, 676721052, 676721074, 676721108, 676721116, 676721130, 676721134, 676721136, 676721140, 676721142, 676721158, 676721166, 676721208, 676721216, 676721222, 676721240, 676721248, 676721252, 676721254, 676721278, 676721294, 676721346, 676721358, 676721392,
676721404, 676721420, 676721422, 676721434, 676721440, 676721496, 676721518, 676721524, 676721566, 676721572, 676721590, 676721592, 676721594, 676721624, 676721680, 676721682, 676721720, 676721734, 676721736, 676721802, 676721856, 676721862, 676721880, 676721910, 676721924,
676721930, 676721934, 676721944, 676721946, 676721968, 676721986, 676722046, 676722048, 676722070, 676722082, 676722110, 676722126, 676722134, 676722140, 676722178, 676722204, 676722208, 676722212, 676722224, 676722310, 676722314, 676722324, 676722396, 676722402, 676722430,
676722434, 676722440, 676722470, 676722544, 676722588, 676722594, 676722614, 676722724, 676722738, 676722744, 676722782, 676722808, 676722810, 676722830, 676722864, 676722912, 676722930, 676722944, 676722948, 676722962, 676723020, 676723022, 676723028, 676723098, 676723122,
676723134, 676723154, 676723160, 676723184, 676723188, 676723208, 676723214, 676723226, 676723272, 676723298, 676723306, 676723328, 676723330, 676723336, 676723338, 676723346, 676723348, 676723350, 676723426, 676723448, 676723452, 676723460, 676723518, 676723546, 676723580,
676723596, 676723634, 676723638, 676723688, 676723690, 676723696, 676723700, 676723702, 676723708, 676723742, 676723744, 676723772, 676723776, 676723786, 676723806, 676723820, 676723964, 676723966, 676724034, 676724118, 676724150, 676724172, 676724194, 676724206, 676724222,
676724224, 676724286, 676724316, 676724326, 676724328, 676724350, 676724436, 676724486, 676724488, 676724496, 676724498, 676724510, 676724554, 676724570, 676724598, 676724604, 676724608, 676724610, 676724674, 676724706, 676724708, 676724738, 676724784, 676724790, 676724834,
676724894, 676724896, 676724948, 676724964, 676724982, 676724996, 676725000, 676725014, 676725020, 676725130, 676725140, 676725158, 676725212, 676725222, 676725228, 676725244, 676725246, 676725260, 676725262, 676725286, 676725326, 676725338, 676725342, 676725346, 676725358,
676725392, 676725394, 676725400, 676725444, 676725448, 676725512, 676725568, 676725570, 676725572, 676725582, 676725588, 676725612, 676725632, 676725636, 676725682, 676725694, 676725738, 676725774, 676725840, 676725868, 676725892, 676725906, 676725908, 676725910, 676725912,
676725934, 676726006, 676726014, 676726016, 676726022, 676726024, 676726034, 676726050, 676726064, 676726068, 676726078, 676726082, 676726098, 676726108, 676726122, 676726134, 676726146, 676726160, 676726164, 676726178, 676726226, 676726250, 676726302, 676726314, 676726374,
676726376, 676726378, 676726380, 676726422, 676726442, 676726478, 676726480, 676726496, 676726502, 676726522, 676726608, 676726618, 676726656, 676726682, 676726730, 676726732, 676726742, 676726778, 676726850, 676726868, 676726880, 676726882, 676726966, 676726968, 676726974,
676726976, 676726990, 676726992, 676726994, 676727012, 676727022, 676727042, 676727046, 676727094, 676727102, 676727140, 676727172, 676727184, 676727208, 676727210, 676727240, 676727258, 676727260, 676727272, 676727280, 676727294, 676727344, 676727358, 676727360, 676727390,
676727398, 676727416, 676727466, 676727474, 676727478, 676727522, 676727540, 676727562, 676727570, 676727584, 676727588, 676727602, 676727620, 676727626, 676727632, 676727650, 676727656, 676727672, 676727694, 676727730, 676727732, 676727748, 676727846, 676727868, 676727914,
676727924, 676727942, 676727950, 676727972, 676727982, 676728002, 676728010, 676728040, 676728042, 676728112, 676728134, 676728168, 676728176, 676728202, 676728226, 676728246, 676728350, 676728380, 676728392, 676728418, 676728430, 676728432, 676728438, 676728440, 676728470,
676728472, 676728478, 676728490, 676728538, 676728552, 676728584, 676728586, 676728602, 676728604, 676728606, 676728612, 676728624, 676728642, 676728650, 676728660, 676728672, 676728730, 676728732, 676728748, 676728758, 676728760, 676728790, 676728792, 676728804, 676728850,
676728874, 676728884, 676728908, 676728912, 676728916, 676728948, 676728952, 676728958, 676728960, 676728964, 676728996, 676729004, 676729022, 676729094, 676729098, 676729140, 676729158, 676729164, 676729166, 676729180, 676729188, 676729200, 676729210, 676729222, 676729244,
676729278, 676729344, 676729348, 676729352, 676729356, 676729366, 676729368, 676729454, 676729456, 676729530, 676729534, 676729556, 676729576, 676729592, 676729594, 676729602, 676729618, 676729634, 676729636, 676729726, 676729734, 676729746, 676729754, 676729804, 676729822,
676729860, 676729880, 676729886, 676729918, 676729922, 676729938, 676729940, 676729950, 676729962, 676729964, 676729978, 676730022, 676730040, 676730042, 676730050, 676730058, 676730088, 676730096, 676730098, 676730132, 676730148, 676730150, 676730152, 676730156, 676730182,
676730214, 676730218, 676730254, 676730320, 676730332, 676730346, 676730384, 676730394, 676730438, 676730440, 676730450, 676730496, 676730554, 676730626, 676730658, 676730664, 676730738, 676730750, 676730814, 676730822, 676730836, 676730844, 676730928, 676730954, 676731016,
676731044, 676731072, 676731074, 676731078, 676731096, 676731110, 676731122, 676731130, 676731146, 676731196, 676731226, 676731268, 676731296, 676731316, 676731326, 676731352, 676731386, 676731434, 676731512, 676731522, 676731590, 676731652, 676731668, 676731692, 676731772,
676731840, 676731860, 676731870, 676731926, 676731968, 676731984, 676732016, 676732028, 676732060, 676732070, 676732072, 676732152, 676732178, 676732180, 676732218, 676732220, 676732244, 676732268, 676732280, 676732288, 676732306, 676732366, 676732370, 676732372, 676732406,
676732412, 676732444, 676732470, 676732472, 676732494, 676732524, 676732526, 676732538, 676732540, 676732572, 676732578, 676732580, 676732592, 676732612, 676732614, 676732616, 676732638, 676732644, 676732654, 676732686, 676732696, 676732702, 676732724, 676732744, 676732746,
676732768, 676732776, 676732786, 676732790, 676732792, 676732818, 676732830, 676732880, 676732908, 676732926, 676732982, 676732986, 676732998, 676733014, 676733068, 676733076, 676733132, 676733136, 676733140, 676733142, 676733158, 676733170, 676733184, 676733200, 676733208,
676733266, 676733292, 676733300, 676733332, 676733352, 676733384, 676733390, 676733398, 676733446, 676733478, 676733484, 676733540, 676733576, 676733588, 676733602, 676733616, 676733632, 676733674, 676733710, 676733820, 676733852, 676733854, 676733860, 676733892, 676733900,
676733946, 676733948, 676733954, 676733968, 676733978, 676733990, 676734022, 676734140, 676734158, 676734166, 676734242, 676734274, 676734290, 676734328, 676734330, 676734336, 676734350, 676734352, 676734460, 676734486, 676734552, 676734570, 676734596, 676734604, 676734606,
676734636, 676734640, 676734642, 676734644, 676734662, 676734664, 676734676, 676734686, 676734702, 676734718, 676734736, 676734780, 676734800, 676734806, 676734826, 676734830, 676734844, 676734848, 676734856, 676734878, 676734884, 676734900, 676734906, 676734930, 676734944,
676734950, 676734958, 676734966, 676734976, 676734978, 676734992, 676734994, 676734996, 676735000, 676735016, 676735022, 676735026, 676735030, 676735082, 676735118, 676735120, 676735122, 676735130, 676735156, 676735158, 676735210, 676735236, 676735256, 676735296, 676735322,
676735334, 676735368, 676735432, 676735446, 676735458, 676735490, 676735496, 676735502, 676735520, 676735536, 676735538, 676735570, 676735584, 676735594, 676735604, 676735632, 676735650, 676735658, 676735660, 676735662, 676735664, 676735684, 676735686, 676735728, 676735738,
676735740, 676735770, 676735820, 676735828, 676735878, 676735900, 676735904, 676735912, 676735914, 676735928, 676735992, 676736000, 676736010, 676736012, 676736088, 676736098, 676736148, 676736156, 676736158, 676736174, 676736192, 676736208, 676736212, 676736242, 676736328,
676736360, 676736362, 676736374, 676736378, 676736404, 676736430, 676736446, 676736460, 676736462, 676736470, 676736482, 676736486, 676736530, 676736548, 676736552, 676736570, 676736584, 676736596, 676736600, 676736608, 676736622, 676736632, 676736638, 676736642, 676736686,
676736700, 676736724, 676736740, 676736788, 676736810, 676736814, 676736818, 676736836, 676736864, 676736866, 676736872, 676736896, 676736932, 676736952, 676736956, 676736990, 676737008, 676737042, 676737048, 676737060, 676737098, 676737100, 676737122, 676737126, 676737174,
676737176, 676737178, 676737244, 676737276, 676737294, 676737322, 676737330, 676737376, 676737410, 676737414, 676737416, 676737448, 676737474, 676737480, 676737538, 676737556, 676737590, 676737594, 676737614, 676737640, 676737682, 676737686, 676737720, 676737722, 676737740,
676737752, 676737754, 676737782, 676737786, 676737796, 676737798, 676737800, 676737830, 676737888, 676737902, 676737906, 676737934, 676737944, 676737998, 676738008, 676738020, 676738032, 676738042, 676738048, 676738128, 676738132, 676738146, 676738214, 676738218, 676738240,
676738270, 676738282, 676738284, 676738324, 676738380, 676738382, 676738388, 676738434, 676738458, 676738464, 676738484, 676738496, 676738528, 676738530, 676738550, 676738556, 676738628, 676738630, 676738696, 676738700, 676738728, 676738744, 676738764, 676738810, 676738818,
676738840, 676738852, 676738914, 676738932, 676739014, 676739064, 676739070, 676739130, 676739152, 676739176, 676739178, 676739188, 676739220, 676739224, 676739336, 676739344, 676739390, 676739392, 676739456, 676739472, 676739492, 676739494, 676739500, 676739502, 676739508,
676739540, 676739558, 676739584, 676739616, 676739624, 676739626, 676739630, 676739648, 676739668, 676739674, 676739678, 676739682, 676739684, 676739702, 676739710, 676739732, 676739752, 676739760, 676739766, 676739784, 676739792, 676739834, 676739840, 676739864, 676739866,
676739870, 676739892, 676739936, 676739942, 676739958, 676739962, 676740008, 676740048, 676740092, 676740124, 676740136, 676740184, 676740188, 676740300, 676740352, 676740356, 676740418, 676740446, 676740460, 676740476, 676740512, 676740560, 676740570, 676740572, 676740582,
676740590, 676740600, 676740618, 676740628, 676740660, 676740670, 676740716, 676740728, 676740818, 676740834, 676740836, 676740866, 676740904, 676740946, 676741018, 676741040, 676741042, 676741052, 676741088, 676741096, 676741136, 676741148, 676741196, 676741258, 676741268,
676741334, 676741344, 676741354, 676741362, 676741364, 676741368, 676741386, 676741400, 676741402, 676741410, 676741414, 676741416, 676741424, 676741446, 676741490, 676741500, 676741502, 676741528, 676741530, 676741590, 676741600, 676741684, 676741758, 676741766, 676741784,
676741788, 676741792, 676741796, 676741848, 676741856, 676741876, 676741878, 676741908, 676741922, 676741940, 676741958, 676741962, 676742034, 676742072, 676742106, 676742112, 676742134, 676742138, 676742162, 676742210, 676742214, 676742242, 676742288, 676742296, 676742300,
676742318, 676742332, 676742338, 676742342, 676742346, 676742372, 676742400, 676742402, 676742438, 676742444, 676742464, 676742472, 676742474, 676742522, 676742596, 676742652, 676742678, 676742694, 676742696, 676742700, 676742758, 676742776, 676742796, 676742806, 676742824,
676742832, 676742848, 676742860, 676742886, 676742908, 676742910, 676742912, 676742932, 676742964, 676742988, 676743002, 676743004, 676743006, 676743010, 676743022, 676743034, 676743040, 676743044, 676743056, 676743084, 676743086, 676743096, 676743170, 676743172, 676743178,
676743180, 676743206, 676743288, 676743380, 676743386, 676743414, 676743438, 676743482, 676743498, 676743508, 676743540, 676743562, 676743564, 676743568, 676743572, 676743596, 676743626, 676743628, 676743688, 676743694, 676743716, 676743778, 676743788, 676743814, 676743846,
676743856, 676743876, 676743890, 676743940, 676743944, 676743946, 676743962, 676743964, 676743976, 676743990, 676744064, 676744088, 676744092, 676744098, 676744168, 676744184, 676744254, 676744280, 676744284, 676744286, 676744318, 676744344, 676744352, 676744444, 676744458,
676744506, 676744526, 676744528, 676744550, 676744570, 676744572, 676744584, 676744614, 676744628, 676744630, 676744632, 676744636, 676744642, 676744656, 676744668, 676744672, 676744688, 676744696, 676744722, 676744814, 676744816, 676744838, 676744840, 676744842, 676744852,
676744876, 676744890, 676744896, 676744898, 676744916, 676744956, 676744980, 676744994, 676745028, 676745030, 676745032, 676745096, 676745098, 676745100, 676745114, 676745124, 676745202, 676745292, 676745308, 676745360, 676745388, 676745418, 676745460, 676745500, 676745578
